Organism: Spirodela polyrhiza
Source: MapMan bin assignment (PLAZA 5.0)

Genes assigned to this bin (1):
- Spipo2G0084200

MapMan bin: Cell cycle organisation > cytokinesis > preprophase microtubule organization > TON1-TRM-PP2A (TTP) preprophase band formation complex > component TRM
Identifier: 13.4.1.2.2
Parent bin: Cell cycle organisation > cytokinesis > preprophase microtubule organization > TON1-TRM-PP2A (TTP) preprophase band formation complex
